A KEGG organism pathway
Organism: Desulfitobacterium hafniense DCB-2 (Prokaryotes > Bacteria > Clostridia > Desulfitobacterium)
The steps and any description are KEGG's general ones. This genome's genes are matched to them by orthology.

Reactions:
Succinate + Quinone => Fumarate + Hydroquinone. Quinone + Succinate <=> Hydroquinone + Fumarate (R02164, EC 1.3.5.1). Catalysed by succinate dehydrogenase flavoprotein subunit: Dhaf_0744; succinate dehydrogenase iron-sulfur subunit: Dhaf_0745; succinate dehydrogenase cytochrome b subunit: Dhaf_0743.
Ubiquinone + NADH + H+ => Ubiquinol + NAD+. Ubiquinone + NADH + H+ + 4 H+ <=> Ubiquinol + NAD+ + 4 H+ (R11945, EC 7.1.1.2). Catalysed by NADH-quinone oxidoreductase subunit B: Dhaf_3750; NADH-quinone oxidoreductase subunit C: Dhaf_3749; NADH-quinone oxidoreductase subunit D: Dhaf_3748; NADH-quinone oxidoreductase subunit E: Dhaf_1396; NADH-quinone oxidoreductase subunit F: Dhaf_1397; NADH-quinone oxidoreductase subunit H: Dhaf_3747; NADH-quinone oxidoreductase subunit I: Dhaf_3746; NADH-quinone oxidoreductase subunit J: Dhaf_3745; NADH-quinone oxidoreductase subunit K: Dhaf_3744; NADH-quinone oxidoreductase subunit L: Dhaf_3743; NADH-quinone oxidoreductase subunit M: Dhaf_3742; NADH-quinone oxidoreductase subunit N: Dhaf_3741; NAD(P)H-quinone oxidoreductase subunit 3: Dhaf_3751.

Other genes on the map:
Dhaf_1310: cytochrome bd ubiquinol oxidase subunit I [K00425; EC 7.1.1.7]
Dhaf_1311: cytochrome d ubiquinol oxidase, subunit II [K00426; EC 7.1.1.7]
Dhaf_4793: ATP synthase F1, alpha subunit [K02111; EC 7.1.2.2, 7.2.2.1]
Dhaf_4791: ATP synthase F1, beta subunit [K02112; EC 7.1.2.2, 7.2.2.1]
Dhaf_4792: ATP synthase F1, gamma subunit [K02115]
Dhaf_4794: ATP synthase F1, delta subunit [K02113]
Dhaf_4790: ATP synthase F1, epsilon subunit [K02114]
Dhaf_4797: ATP synthase F0, A subunit [K02108]
Dhaf_4795: ATP synthase F0, B subunit [K02109]
Dhaf_4796: ATP synthase F0, C subunit [K02110]
Dhaf_1515: Inorganic diphosphatase [K15986; EC 3.6.1.1]
Dhaf_2107: Polyphosphate kinase [K00937; EC 2.7.4.1]

Name of this pathway: Oxidative phosphorylation - Desulfitobacterium hafniense DCB-2
KEGG pathway dhd00190
Class: Metabolism > Energy metabolism

Modules complete in this genome:
F-type ATPase, prokaryotes and chloroplasts (M00157)
